Fatty acid beta-oxidation in Desulforamulus reducens MI-1

Class: Lipid metabolism. Proteins placed by automatic annotation (unreviewed entries).

Member: 3-hydroxyacyl-CoA dehydrogenase (EC 1.1.1.35). Genes: Dred_0347 (A4J1E2)
  a (3S)-3-hydroxyacyl-CoA + NAD(+) = a 3-oxoacyl-CoA + NADH + H(+) [RHEA:22432]
